Secondary metabolism > terpenoids > carotenoid biosynthesis > carotenes > lycopene beta cyclase (LCY-b)
Citrus clementina, MapMan bin assignment (PLAZA 5.0)

Identifier: 9.1.6.1.6
Parent bin: Secondary metabolism > terpenoids > carotenoid biosynthesis > carotenes

Genes assigned to this bin (2):
- LOC18031713 (lycopene beta cyclase, chloroplastic/chromoplastic)
- LOC18034834 (capsanthin/capsorubin synthase, chromoplastic)
